A KEGG organism pathway
Organism: Pseudomonas oryziphila (Prokaryotes > Bacteria > other Gammaproteobacteria > Pseudomonas)
The steps and any description are KEGG's general ones. This genome's genes are matched to them by orthology.

[Reactions]
UDP-glucose <=> UDP-glucuronate. UDP-glucose + H2O + 2 NAD+ <=> UDP-glucuronate + 2 NADH + 2 H+ (R00286, EC 1.1.1.22). Catalysed by UDPglucose 6-dehydrogenase: EJA05_15035.
D-Glucose 1-phosphate => UDP-glucose. UTP + D-Glucose 1-phosphate <=> Diphosphate + UDP-glucose (R00289, EC 2.7.7.9). Catalysed by UTP--glucose-1-phosphate uridylyltransferase: galU (EJA05_18575).
2,5-Dioxopentanoate => 2-Oxoglutarate. 2,5-Dioxopentanoate + NADP+ + H2O <=> 2-Oxoglutarate + NADPH + H+ (R00264, EC 1.2.1.26). Catalysed by 2,5-dioxopentanoate dehydrogenase: EJA05_20980, EJA05_13360, EJA05_15015.
D-Ribulose 5-phosphate <=> D-Xylulose 5-phosphate (R01529, EC 5.1.3.1). Catalysed by ribulose-phosphate 3-epimerase: EJA05_02300.
D-Ribulose 1-phosphate <=> Glycerone phosphate + Glycolaldehyde (R12696, EC 4.1.2.17). Catalysed by L-fuculose-phosphate aldolase: EJA05_12515.

The pathway described above: Pentose and glucuronate interconversions - Pseudomonas oryziphila
KEGG pathway pory00040
Class: Metabolism > Carbohydrate metabolism
